Inositol phosphate metabolism in Bacteroides uniformis ERR1203944
Subsystem of AGORA2 Bacteroides uniformis ERR1203944, a genome-scale metabolic model of Bacteroides uniformis ERR1203944, version 2.01. It holds 5 reactions and 4 genes.

reaction | equation | compartment | EC | gene rule | PMID
Myo-inositol-1-phosphate isomerase | 1D-myo-inositol 1-phosphate(2-) <=> D-Glucose 6-phosphate | cytosol | 5.5.1.4 | ERR1203944.contigs.RAST.CDS.4018 | -
Myo-Inositol 1-Phosphatase | H2O + 1D-myo-inositol 1-phosphate(2-) => myo-inositol + phosphate | cytosol | 3.1.3.25 | ERR1203944.contigs.RAST.CDS.1172 | -
inositol 2 dehydrogenase | myo-inositol + NAD+ => 2-Inosose + H+ + NADH | cytosol | 1.1.1.18 | ERR1203944.contigs.RAST.CDS.2209 or ERR1203944.contigs.RAST.CDS.2210 | -
Myo-Inositol 3-Phosphatase | H2O + 1D-myo-inositol 3-phosphate(2-) => myo-inositol + phosphate | cytosol | 3.1.3.25 | ERR1203944.contigs.RAST.CDS.1172 | -
Myo-Inositol 4-Phosphatase | H2O + 1D-myo-inositol 4-phosphate(2-) => myo-inositol + phosphate | cytosol | 3.1.3.25 | ERR1203944.contigs.RAST.CDS.1172 | -